Organism: Citrus clementina
Source: MapMan bin assignment (PLAZA 5.0)

Genes assigned to this bin (6):
- LOC18035562 (rho GTPase-activating protein 5)
- LOC18039307 (rho GTPase-activating protein 4)
- LOC18040864 (rho GTPase-activating protein REN1)
- LOC18047049 (rho GTPase-activating protein 3)
- LOC18047876 (rho GTPase-activating protein 2)
- LOC18050792 (rho GTPase-activating protein 7)

MapMan bin: Multi-process regulation > Rop-GTPase regulatory system > ROP-activating protein (RopGAP)
Identifier: 27.4.2
Parent bin: Multi-process regulation > Rop-GTPase regulatory system
